Organism: Setaria viridis

Inferred computationally, by protein orthology, from the curated rice pathway; names of forms and residue numbers follow that pathway's proteins.

Steps (the source gives no order):

(1) trans-zeatin+UDP-D-glucose->trans-zeatin-7-N-glucoside+UDP
Inputs: trans-zeatin + UDP-Glc
Outputs: trans-zeatin-7-N-glucoside + UDP
Location: cytosol
Where:
  UDP-Glc = UDP-alpha-D-glucose(2-)

(2) dihydrozeatin+UDP-D-glucose->dihydrozeatin-7-N-dihydrozeatin+UDP
Inputs: dihydrozeatin + UDP-Glc
Outputs: dihydrozeatin-7-N-dihydrozeatin + UDP
Location: cytosol

(3) isopentenyladenine+UDP-D-glucose->isopentenyladenine-7-N-glucoside+UDP
Inputs: isopentenyladenine + UDP-Glc
Outputs: isopentenyladenine-7-N-glucoside + UDP
Location: cytosol
Where:
  isopentenyladenine = N(6)-dimethylallyladenine

(4) benzyladenine+UDP-D-glucose->benzyladenine-7-N-glucoside+UDP
Inputs: benzyladenine + UDP-Glc
Outputs: benzyladenine-7-N-glucoside + UDP
Location: cytosol
Where:
  benzyladenine = N-benzyladenine

(5) kinetin+UDP-D-glucose->kinetin-7-N-glucoside+UDP
Inputs: kinetin + UDP-Glc
Outputs: kinetin-7-N-glucoside + UDP
Location: cytosol

(6) cis-zeatin+UDP-D-glucose->cis-zeatin-7-N-glucoside+UDP
Inputs: cis-zeatin + UDP-Glc
Outputs: cis-zeatin-7-N-glucoside + UDP
Location: cytosol
Enzyme or catalyst: UDP glucosyltransferase, hexosyltransferase activity (EC 2.4.1)
Where:
  UDP glucosyltransferase = any of Homologues of cytokinin-N-glucosyltransferase 1 (LOC_OS03G60960.1), SEVIR_2G096000v2, LOC117856831
  Homologues of cytokinin-N-glucosyltransferase 1 (LOC_OS03G60960.1) = any of LOC117836590, LOC117836233, LOC117836878, LOC117836591

(7) trans-zeatin-O-glucoside+UDP-D-glucose->trans-zeatin-O-glucoside-7-N-glucoside+UDP
Inputs: trans-zeatin-O-glucoside + UDP-Glc
Outputs: trans-zeatin-O-glucoside-7-N-glucoside + UDP
Location: cytosol

Participating genes (6): LOC117836233, LOC117836590, LOC117836591, LOC117836878, LOC117856831, SEVIR_2G096000v2

These steps make up the pathway: Cytokinins 7-N-glucoside biosynthesis
Plant Reactome R-SVI-1119292; GO: cytokinin biosynthetic process (GO:0009691)

Parent pathway: Hormone signaling, transport, and metabolism